A KEGG organism pathway
Organism: Shigella flexneri NCTC1 (serotype 2a) (Prokaryotes > Bacteria > Enterobacteria > Shigella) (part 1 of 2)
Projected from a reference pathway through KEGG orthologs, so not all of it need apply to this organism.

Interactions and regulation (reference wiring, genes placed by orthology)
  Key: -> activation, -| inhibition, => induced expression, =| repressed expression, --- binding, -+- dissociation, ..> indirect effect, -/- lost interaction, ... state change.
  Orthophosphate is linked to phoR (relation type not given)
  phoR -> phoB (phosphorylation)
  phoB => phoA
  Nitrate/Nitrite is linked to narX and narQ_2 (relation type not given)
  narX -> narL (phosphorylation)
  narL =| frdA; frdB; frdC; frdD
  narL => narG/narZ_2; narH/narY; narJ; narI; fdnH; fdnI
  narQ_2 -> narP; narL (phosphorylation)
  narP => fdnH; fdnI
  Magnesium cation is linked to phoQ (relation type not given)
  phoQ -> phoP (phosphorylation)
  Polymyxin B is linked to phoQ (relation type not given)
  Potassium cation is linked to envZ (relation type not given)
  envZ -> ompR (phosphorylation)
  ompR => ompC; ompF/ompD_3
  D-Glucose 6-phosphate is linked to uhpC (relation type not given)
  uhpC -> uhpB
  uhpB -> uhpA (phosphorylation)
  uhpA => uhpT
  rstB -> rstA (phosphorylation)
  cpxA -> cpxR (phosphorylation)
  cpxR => degP; mzrA
  mzrA -> envZ
  creC -> creB (phosphorylation)
  D-Glucose is linked to the complex of rcsC + rcsF (relation type not given)
  the complex of rcsC + rcsF -> yojN_1 (phosphorylation)
  yojN_1 -> the complex of rcsA + rcsB (phosphorylation)
  sdiA -> uvrY
  csrA => barA
  barA -> uvrY (phosphorylation)
  Copper is linked to cusS (relation type not given)
  cusS -> cusR (phosphorylation)
  cusR => cusC; cusF; cusB-1; ybdE
  baeS -> baeR (phosphorylation)
  baeR => mdtD; acrD
  baeR =| mdtA; mdtB_1; mdtC
  basR => arnB
  evgS -> evgA (phosphorylation)
  evgA =| emrK; emrY
  evgA => safA
  safA -> phoQ
  cheB2 => ampC
  Trimethylamine N-oxide is linked to torS_1 (relation type not given)
  torS_1 -> torR (phosphorylation)
  torR => torC; torA_1; torD_2
  L-Noradrenaline/L-Adrenaline -> qseC
  qseC -> qseB_1 (phosphorylation)
  qseB_1 => fliC; fliA_1; motA; flhD; flhC
  Potassium cation -> kdpD_1/kdpD_2
  kdpD_1/kdpD_2 -> kdpE_1 (phosphorylation)
  kdpE_1 => kdpA; kdpB_1; kdpC
  Ubiquinone/Menaquinone/2-Demethylmenaquinone -| arcB
  arcB -> arcA (phosphorylation)
  glnD -> glnB
  glnB -> glnL
  glnL -> glnG (phosphorylation)
  glnG => glnA
  Zinc cation/Lead is linked to zraS (relation type not given)
  zraS -> zraR (phosphorylation)
  zraR => zraP
  Nitrogen is linked to glnL (relation type not given)
  L-Noradrenaline/L-Adrenaline is linked to qseC (relation type not given)
  qseC -> yfhK (indirect effect)
  yfhK -> the complex of qseF_2 + rpoN (phosphorylation)
  the complex of cheA + aer_2 group (aer_2, tsr, tar, trg, tap) + cheW -> cheY; cheB (phosphorylation)
  cheB -| aer_2 group (demethylation)
  cheR -> aer_2 group (methylation)
  Fumarate is linked to yjdH (relation type not given)
  yjdH -> yjdG (phosphorylation)
  yjdG => dcuB
  Pyruvate -> yehU
  yehU -> yehT (phosphorylation)
  yehT => yjiY
  Pyruvate -> ypdA
  ypdA -> mrkE (phosphorylation)
  mrkE => yhjX
  flgM -| fliA_1

Genes
  degP (NCTC1_00156): serine endoprotease,Periplasmic serine endoprotease DegP precursor,serine endoprotease,Predicted secreted protein containing a PDZ domain,peptidase Do,PDZ domain (Also known as DHR or GLGF) [K04771; EC 3.4.21.107]
  glnD (NCTC1_00161): PII uridylyl-transferase,PII uridylyl-transferase,UTP:GlnB (protein PII) uridylyltransferase,protein-P-II uridylyltransferase,GlnD PII-uridylyltransferase [K00990; EC 2.7.7.59]
  rcsF (NCTC1_00193): outer membrane lipoprotein,hypothetical protein,outer membrane lipoprotein [K06080]
  phoA (NCTC1_00241): alkaline phosphatase,Alkaline phosphatase precursor,alkaline phosphatase,Alkaline phosphatase [K01077; EC 3.1.3.1]
  phoB (NCTC1_00346): transcriptional regulator PhoB,Phosphate regulon transcriptional regulatory protein phoB,transcriptional regulator PhoB,Response regulator containing a CheY-like receiver domain and an HD-GYP domain,phosphate regulon transcriptional regulatory protein PhoB,Response regulator receiver domain [K07657]
  phoR (NCTC1_00347): phosphate regulon sensor protein,Phosphate regulon sensor protein phoR,phosphate regulon sensor protein,Predicted periplasmic ligand-binding sensor domain,phosphate regulon sensor kinase PhoR,Domain of unknown function (DUF3329) [K07636; EC 2.7.13.3]
  glsA_1 (NCTC1_00444): glutaminase,Glutaminase 1,glutaminase,glutaminase A,Glutaminase [K01425; EC 3.5.1.2]
  cheB2 (NCTC1_00479): LuxR family two component transcriptional regulator,Chemotaxis response regulator protein-glutamate methylesterase of group 2 operon,transcriptional regulator FimZ,Response regulator of citrate/malate metabolism,Response regulator receiver domain [K07688]
  cusS (NCTC1_00487): sensor kinase CusS,Sensor kinase CusS,sensor kinase CusS,Predicted periplasmic ligand-binding sensor domain,heavy metal sensor kinase,Histidine kinase-, DNA gyrase B-, and HSP90-like ATPase [K07644; EC 2.7.13.3]
  cusR (NCTC1_00488): putative 2-component transcriptional regulator,Transcriptional regulatory protein CusR,DNA-binding transcriptional activator CusR,Response regulator of citrate/malate metabolism,heavy metal response regulator,Response regulator receiver domain [K07665]
  cusC (NCTC1_00489): putative resistance protein,Cation efflux system protein CusC precursor,copper/silver efflux system outer membrane protein CusC,efflux transporter, outer membrane factor (OMF) lipoprotein, NodT family,Outer membrane efflux protein [K07796]
  cusF (NCTC1_00490): Cation efflux system protein cusF precursor,Cation efflux system protein CusF precursor,periplasmic copper-binding protein,Uncharacterized conserved protein,Copper binding periplasmic protein CusF [K07810]
  cusB-1 (NCTC1_00491): putative membrane-fusion protein,Cation efflux system protein CusB precursor,copper/silver efflux system membrane fusion protein CusB [K07798]
  ybdE (NCTC1_00500): inner membrane component for iron transport,Cation efflux system protein CusA,multidrug efflux system subunit MdtC,heavy metal efflux pump, CzcA family,AcrB/AcrD/AcrF family [K07787]
  fepA (NCTC1_00516): outer membrane receptor FepA,Enterobactin outer-membrane receptor,outer membrane receptor FepA,Outer membrane receptor for ferrienterochelin and colicins,TonB-dependent siderophore receptor,TonB dependent receptor [K19611]
  ybdS_2 (NCTC1_00557): membrane protein,Citrate/succinate antiporter,transporter, divalent anion:Na+ symporter (DASS) family,Sodium:sulfate symporter transmembrane region [K09477]
  citG (NCTC1_00558): triphosphoribosyl-dephospho-CoA synthase,triphosphoribosyl-dephospho-CoA synthase,Phosphoribosyl-dephospho-CoA transferase (holo-ACP synthetase),triphosphoribosyl-dephospho-CoA synthase CitG,ATP:dephospho-CoA triphosphoribosyl transferase [K05966; EC 2.4.2.52]
  citX (NCTC1_00559): putative apo-citrate lyase phosphoribosyl-dephospho-CoA transferase, 2'-(5''-triphosphoribosyl)-3'-dephospho-CoA:apo-citrate lyase,Phosphoribosyl-dephospho-CoA transferase (holo-ACP synthetase),holo-ACP synthase CitX,Apo-citrate lyase phosphoribosyl-dephospho-CoA transferase [K05964; EC 2.7.7.61]
  citF (NCTC1_00560): Citrate lyase alpha chain,Citrate lyase alpha chain,citrate lyase, alpha subunit,Citrate lyase, alpha subunit (CitF) [K01643; EC 2.8.3.10]
  citE (NCTC1_00561): citrate lyase subunit beta,Citrate lyase subunit beta,Citrate lyase beta subunit,citrate (pro-3S)-lyase, beta subunit,HpcH/HpaI aldolase/citrate lyase family [K01644; EC 4.1.3.34]
  citD (NCTC1_00562): citrate lyase subunit gamma,Citrate lyase gamma chain,citrate lyase subunit gamma,Citrate lyase, gamma subunit,citrate lyase acyl carrier protein,Malonate decarboxylase delta subunit (MdcD) [K01646]
  citC (NCTC1_00563): citrate lyase synthetase,[Citrate [pro-3S]-lyase] ligase,[citrate (pro-3S)-lyase] ligase,Citrate lyase ligase C-terminal domain [K01910; EC 6.2.1.22]
  ybgT (NCTC1_00597): cyd operon protein YbgT,hypothetical protein,Predicted outer membrane lipoprotein,cyd operon protein YbgT,Membrane bound YbgT-like protein [K00424; EC 7.1.1.7]
  cydB1 (NCTC1_00598): cytochrome d ubiquinol oxidase subunit II,Cytochrome d ubiquinol oxidase subunit 2,cytochrome d ubiquinol oxidase subunit 2,cytochrome d ubiquinol oxidase, subunit II,Cytochrome oxidase subunit II [K00426; EC 7.1.1.7]
  cydA (NCTC1_00599): cytochrome d terminal oxidase, polypeptide subunit I,Cytochrome d ubiquinol oxidase subunit 1,cytochrome d terminal oxidase subunit 1,Bacterial Cytochrome Ubiquinol Oxidase [K00425; EC 7.1.1.7]
  kdpA (NCTC1_00633): potassium-transporting ATPase subunit A,potassium-transporting ATPase subunit A,K+-transporting ATPase, A chain,K+-transporting ATPase, A subunit,Potassium-transporting ATPase A subunit [K01546]
  kdpB_1 (NCTC1_00634): potassium-transporting ATPase subunit B,Potassium-transporting ATPase B chain,potassium-transporting ATPase subunit B,Uncharacterized protein conserved in bacteria,K+-transporting ATPase, B subunit,E1-E2 ATPase [K01547; EC 7.2.2.6]
  kdpC (NCTC1_00636): potassium-transporting ATPase subunit C,potassium-transporting ATPase subunit C,K+-transporting ATPase, C subunit,K+-transporting ATPase, c chain [K01548]
  kdpD_1 (NCTC1_00637): sensor protein KdpD,Sensor protein KdpD,sensor protein KdpD,Osmosensitive K+ channel His kinase sensor domain [K07646; EC 2.7.13.3]
  kdpD_2 (NCTC1_00638): sensor protein KdpD,Sensor protein KdpD,sensor protein KdpD,Signal transduction histidine kinase regulating C4-dicarboxylate transport system,phosphate regulon sensor kinase PhoR,Histidine kinase-, DNA gyrase B-, and HSP90-like ATPase [K07646; EC 2.7.13.3]
  kdpE_1 (NCTC1_00639): DNA-binding transcriptional activator KdpE,KDP operon transcriptional regulatory protein KdpE,DNA-binding transcriptional activator KdpE,Response regulator of citrate/malate metabolism,phosphate regulon transcriptional regulatory protein PhoB,Response regulator receiver domain [K07667]
  gltJ (NCTC1_00675): glutamate/aspartate ABC transporter permease GltJ,Inner membrane amino-acid ABC transporter permease protein yecS,glutamate/aspartate transport system permease GltK,ABC-type amino acid transport system, permease component,ectoine/hydroxyectoine ABC transporter, permease protein EhuC,Binding-protein-dependent transport system inner membrane component [K10003]
  gltK_1 (NCTC1_00676): glutamate/aspartate ABC transporter permease GltK,Glutamate/aspartate transport system permease protein gltK,glutamate/aspartate transport system permease GltK,ABC-type amino acid transport system, permease component,ectoine/hydroxyectoine ABC transporter, permease protein EhuC,Binding-protein-dependent transport system inner membrane component [K10002]
  gltL (NCTC1_00677): glutamate/aspartate ABC transporter ATP-binding protein,Arginine transport ATP-binding protein ArtM,glutamine ABC transporter ATP-binding protein,ABC-type histidine transport system, ATPase component,ectoine/hydroxyectoine ABC transporter, ATP-binding protein EhuA,ABC transporter [K10004; EC 7.4.2.1]
  ybhC (NCTC1_00909): putative pectinesterase,Putative acyl-CoA thioester hydrolase ybhC precursor,acyl-CoA thioesterase,Pectinesterase [K01051; EC 3.1.1.11]
  ompF (NCTC1_00963): outer membrane protein F,Porin OmpF,outer membrane protein F,Outer membrane protein (porin),Gram-negative porin [K09476]
  fimD_1 (NCTC1_00977): outer membrane usher FimD-like protein,Outer membrane usher protein fimD precursor,outer membrane usher protein,Fimbrial Usher protein [K07347]
  hyaA (NCTC1_01011): nickel-dependent hydrogenase, small subunit,Hydrogenase-1 small chain precursor,hydrogenase 2 small subunit,Coenzyme F420-reducing hydrogenase, gamma subunit,hydrogenase (NiFe) small subunit (hydA),NADH ubiquinone oxidoreductase, 20 Kd subunit [K06282; EC 1.12.99.6]
  hyaB (NCTC1_01012): hydrogenase 1 large subunit,Hydrogenase-1 large chain,hydrogenase 1 large subunit,Coenzyme F420-reducing hydrogenase, alpha subunit,coenzyme F420 hydrogenase, subunit alpha,Nickel-dependent hydrogenase [K06281; EC 1.12.99.6]
  hyaC (NCTC1_01013): hydrogenase 1 b-type cytochrome subunit,Probable Ni/Fe-hydrogenase 1 B-type cytochrome subunit,hydrogenase 1 b-type cytochrome subunit,Cytochrome b,Ni/Fe-hydrogenase, b-type cytochrome subunit,Cytochrome b(N-terminal)/b6/petB [K03620]
  appC (NCTC1_01017): cytochrome bd-II oxidase subunit I,Cytochrome bd-II oxidase subunit 1,cytochrome bd-II oxidase subunit 1,Bacterial Cytochrome Ubiquinol Oxidase [K00425; EC 7.1.1.7]
  appB (NCTC1_01018): cytochrome bd-II oxidase subunit II,Cytochrome bd-II oxidase subunit 2,cytochrome bd-II oxidase subunit 2,cytochrome d ubiquinol oxidase, subunit II,Cytochrome oxidase subunit II [K00426; EC 7.1.1.7]
  yccB (NCTC1_01019): membrane protein,hypothetical protein,hypothetical protein,Membrane bound YbgT-like protein [K22501; EC 7.1.1.7]
  etk1 (NCTC1_01021): cryptic autophosphorylating protein tyrosine kinase Etk,Tyrosine-protein kinase etk,cryptic autophosphorylating protein tyrosine kinase Etk,Capsular polysaccharide biosynthesis protein,exopolysaccharide transport protein family,Chain length determinant protein [K16692; EC 2.7.10.3]
  etp (NCTC1_01022): Low molecular weight protein-tyrosine-phosphatase etp,Low molecular weight protein-tyrosine-phosphatase etp,phosphotyrosine-protein phosphatase,Protein-tyrosine-phosphatase,arsenate reductase (thioredoxin),Low molecular weight phosphotyrosine protein phosphatase [K25307; EC 3.1.3.48]
  yccZ (NCTC1_01023): outer membrane lipoprotein, group 4 capsule (G4C) polysaccharide,Polysialic acid transport protein kpsD precursor,polysaccharide export protein Wza,polysaccharide export protein EpsE,Polysaccharide biosynthesis/export protein [K01991]
  torS_1 (NCTC1_01031): hybrid sensory histidine kinase TorS,Sensor protein torS,hybrid sensory histidine kinase TorS,Uncharacterized domain of BarA-like signal transduction histidine kinases,TMAO reductase sytem sensor TorS,Histidine kinase-, DNA gyrase B-, and HSP90-like ATPase [K07647; EC 2.7.13.3]
  torR (NCTC1_01034): DNA-binding transcriptional regulator TorR,TorCAD operon transcriptional regulatory protein torR,DNA-binding transcriptional regulator TorR,Response regulator of citrate/malate metabolism,phosphate regulon transcriptional regulatory protein PhoB,Response regulator receiver domain [K07772]
  torC (NCTC1_01035): trimethylamine N-oxide reductase, cytochrome c-type subunit,Cytochrome c-type protein TorC,trimethylamine N-oxide reductase cytochrome c-type subunit,trimethylamine-N-oxide reductase c-type cytochrome TorC,NapC/NirT cytochrome c family, N-terminal region [K03532]
  torA_1 (NCTC1_01036): trimethylamine N-oxide reductase subunit,Trimethylamine-N-oxide reductase 1 precursor,trimethylamine N-oxide reductase I catalytic subunit,Uncharacterized anaerobic dehydrogenase,trimethylamine-N-oxide reductase TorA,Molybdopterin oxidoreductase [K07811; EC 1.7.2.3]
  torD_2 (NCTC1_01040): chaperone protein TorD,Chaperone protein TorD,chaperone protein TorD,Uncharacterized component of anaerobic dehydrogenases,DMSO reductase family type II enzyme chaperone,Nitrate reductase delta subunit [K03533]
  flgM (NCTC1_01125): anti-sigma-28 factor FlgM,Anti-sigma-28 factor,anti-sigma28 factor FlgM,flagellar biosynthesis anti-sigma factor FlgM,Anti-sigma-28 factor, FlgM [K02398]
  phoQ (NCTC1_01206): sensor protein PhoQ,Sensor protein PhoQ,sensor protein PhoQ,Signal transduction histidine kinase regulating C4-dicarboxylate transport system,phosphate regulon sensor kinase PhoR,PhoQ Sensor [K07637; EC 2.7.13.3]
  phoP (NCTC1_01207): DNA-binding transcriptional regulator PhoP,Transcriptional regulatory protein phoP,DNA-binding transcriptional regulator PhoP,Response regulator of citrate/malate metabolism,phosphate regulon transcriptional regulatory protein PhoB,Response regulator receiver domain [K07660]
  narL (NCTC1_01292): transcriptional regulator NarL,Nitrate/nitrite response regulator protein narL,transcriptional regulator NarL,Signal transduction histidine kinase, nitrate/nitrite-specific,sporulation transcription factor Spo0A,Response regulator receiver domain [K07684]
  narX (NCTC1_01293): nitrate/nitrite sensor protein NarX,Nitrate/nitrite sensor protein narX,nitrate/nitrite sensor protein NarX,Signal transduction histidine kinase, nitrate/nitrite-specific,Histidine kinase [K07673; EC 2.7.13.3]
  narG (NCTC1_01296): nitrate reductase 1 subunit alpha,Respiratory nitrate reductase 1 alpha chain,anaerobic dimethyl sulfoxide reductase subunit A,Uncharacterized anaerobic dehydrogenase,nitrate reductase, alpha subunit,Molybdopterin oxidoreductase [K00370; EC 1.7.5.1, 1.7.99.-]
  narH (NCTC1_01297): nitrate reductase 1 subunit beta,Respiratory nitrate reductase 1 beta chain,tetrathionate reductase subunit B,Uncharacterized Fe-S center protein,nitrate reductase, beta subunit,4Fe-4S dicluster domain [K00371; EC 1.7.5.1, 1.7.99.-]
  narJ (NCTC1_01298): nitrate reductase molybdenum cofactor assembly chaperone 1,Redox enzyme maturation protein NarJ,nitrate reductase 2 subunit delta,nitrate reductase molybdenum cofactor assembly chaperone,Nitrate reductase delta subunit [K00373]
  narI (NCTC1_01299): respiratory nitrate reductase 1, gamma subunit,Respiratory nitrate reductase 1 gamma chain,Nitrate reductase gamma subunit,respiratory nitrate reductase, gamma subunit,Nitrate reductase gamma subunit [K00374; EC 1.7.5.1, 1.7.99.-]
  safA (NCTC1_01659): two-protein-system connector protein SafA,Sensor associating factor A [K23236]
  glsA_2 (NCTC1_01702): glutaminase,Thermolabile glutaminase,glutaminase,glutaminase A,Glutaminase [K01425; EC 3.5.1.2]
  rstA (NCTC1_01767): Response transcriptional regulatory protein,Transcriptional regulatory protein RstA,DNA-binding transcriptional regulator RstA,Response regulator of citrate/malate metabolism,phosphate regulon transcriptional regulatory protein PhoB,Transcriptional regulatory protein, C terminal [K07661]
  rstB (NCTC1_01769): sensor protein RstB,Sensor protein RstB,sensor protein RstB,Signal transduction histidine kinase regulating C4-dicarboxylate transport system,heavy metal sensor kinase,Histidine kinase-, DNA gyrase B-, and HSP90-like ATPase [K07639; EC 2.7.13.3]
  ddpX (NCTC1_01885): Peptidase M15D, vanX D-ala-D-ala dipeptidase,D-alanyl-D-alanine dipeptidase,D-alanyl-D-alanine dipeptidase,D-ala-D-ala dipeptidase [K08641; EC 3.4.13.22]
  sfcA (NCTC1_01891): malate dehydrogenase,NAD-dependent malic enzyme,malate dehydrogenase,Malic enzyme, NAD binding domain [K00027; EC 1.1.1.38]
  fdnI (NCTC1_01894): formate dehydrogenase-N subunit gamma,Formate dehydrogenase-N subunit gamma,formate dehydrogenase-N subunit gamma,formate dehydrogenase, gamma subunit,Cytochrome b(N-terminal)/b6/petB [K08350]
  fdnH (NCTC1_01895): formate dehydrogenase, nitrate-inducible, iron-sulfur subunit,Formate dehydrogenase-N subunit beta,hydrogenase 2 protein HybA,Uncharacterized Fe-S center protein,formate dehydrogenase, beta subunit,Formate dehydrogenase N, transmembrane [K08349]
  narZ_2 (NCTC1_01905): cryptic nitrate reductase 2 subunit alpha,Respiratory nitrate reductase 2 alpha chain,thiosulfate reductase PhsA,Uncharacterized anaerobic dehydrogenase,nitrate reductase, alpha subunit,Molybdopterin oxidoreductase [K00370; EC 1.7.5.1, 1.7.99.-]
  narY (NCTC1_01906): Nitrate reductase 1, beta subunit,Respiratory nitrate reductase 2 beta chain,tetrathionate reductase subunit B,Uncharacterized Fe-S center protein,nitrate reductase, beta subunit,4Fe-4S dicluster domain [K00371; EC 1.7.5.1, 1.7.99.-]
  trg (NCTC1_01920): Methyl-accepting chemotaxis protein III, ribose sensor receptor,Ribose and galactose chemoreceptor protein,methyl-accepting chemotaxis protein II,Predicted periplasmic ligand-binding sensor domain,Methyl-accepting chemotaxis protein (MCP) signaling domain [K05876]
  cheY (NCTC1_02097): chemotaxis regulatory protein CheY,Chemotaxis protein CheY,chemotaxis regulatory protein CheY,Response regulator of citrate/malate metabolism,phosphate regulon transcriptional regulatory protein PhoB,Response regulator receiver domain [K03413]
  cheB (NCTC1_02098): chemotaxis-specific methylesterase,Chemotaxis response regulator protein-glutamate methylesterase,chemotaxis-specific methylesterase,Response regulator of citrate/malate metabolism,sporulation transcription factor Spo0A,CheB methylesterase [K03412; EC 3.1.1.61, 3.5.1.44]
  cheR (NCTC1_02099): chemotaxis methyltransferase CheR,Chemotaxis protein methyltransferase,chemotaxis methyltransferase CheR,Response regulator,CheR methyltransferase, SAM binding domain [K00575; EC 2.1.1.80]
  tap (NCTC1_02100): methyl-accepting protein IV,Dipeptide chemoreceptor protein,methyl-accepting protein IV,Predicted periplasmic ligand-binding sensor domain,Methyl-accepting chemotaxis protein (MCP) signaling domain [K05877]
  tar (NCTC1_02101): Methyl-accepting chemotaxis protein II, aspartate sensor receptor,Aspartate chemoreceptor protein,methyl-accepting chemotaxis protein II,Predicted periplasmic ligand-binding sensor domain,Methyl-accepting chemotaxis protein (MCP) signaling domain [K05875]
  cheW (NCTC1_02103): purine-binding chemotaxis protein,Chemotaxis protein CheW,purine-binding chemotaxis protein,CheW-like domain [K03408]
  cheA (NCTC1_02104): chemotaxis protein CheA,Chemotaxis protein CheA,chemotaxis protein CheA,Signal transduction histidine kinase involved in nitrogen fixation and metabolism regulation,TMAO reductase sytem sensor TorS,CheW-like domain [K03407; EC 2.7.13.3]
  motA (NCTC1_02106): flagellar motor protein MotA,Chemotaxis protein MotA,flagellar motor protein MotA,flagellar motor stator protein MotA [K02556]
  flhC (NCTC1_02107): Flagellar transcriptional activator flhC,Flagellar transcriptional regulator FlhC,transcriptional activator FlhC,Flagellar transcriptional activator (FlhC) [K02402]
  flhD (NCTC1_02108): Transcriptional activator flhD,Flagellar transcriptional regulator FlhD,transcriptional activator FlhD,Flagellar transcriptional activator (FlhD) [K02403]
  uvrY (NCTC1_02128): response regulator,Response regulator uvrY,response regulator,Response regulator,phosphate regulon transcriptional regulatory protein PhoB,Response regulator receiver domain [K07689]
  sdiA (NCTC1_02130): DNA-binding transcriptional activator SdiA,Regulatory protein SdiA,DNA-binding transcriptional activator SdiA,transcriptional regulator EpsA,Autoinducer binding domain [K07782]
  fliA_1 (NCTC1_02136): flagellar biosynthesis sigma factor,Sigma-F factor,flagellar biosynthesis sigma factor,RNA polymerase sigma factor, FliA/WhiG family,Sigma-70 region 3 [K02405]
  fliC (NCTC1_02138): Flagellin,Flagellin,flagellin,Predicted pyridoxal phosphate-dependent enzyme apparently involved in regulation of cell wall biogenesis,flagellar hook-associated protein 3,Bacterial flagellin N-terminal helical region [K02406]
  rcsA (NCTC1_02170): positive regulator for ctr capsule biosynthesis, positive transcription factor,Colanic acid capsular biosynthesis activation protein A,colanic acid capsular biosynthesis activation protein A,Bacterial regulatory proteins, luxR family [K07781]
  ompD_3 (NCTC1_02186): outer membrane pore protein,Outer membrane porin protein OmpD precursor,outer membrane phosphoporin protein E,Outer membrane protein (porin),Gram-negative porin [K09476]
  wzc (NCTC1_02333): tyrosine kinase,Tyrosine-protein kinase wzc,tyrosine kinase,Capsular polysaccharide biosynthesis protein,exopolysaccharide transport protein family,Chain length determinant protein [K16692; EC 2.7.10.3]

The pathway described above: Two-component system - Shigella flexneri NCTC1 (serotype 2a)
KEGG pathway sft02020
Class: Environmental Information Processing > Signal transduction

Two-component signal transduction systems enable bacteria to sense, respond, and adapt to changes in their environment or in their intracellular state. Each two-component system consists of a sensor protein-histidine kinase (HK) and a response regulator (RR). In the prototypical two-component pathway, the sensor HK phosphorylates its own conserved His residue in response to a signal(s) in the environment. Subsequently, the phosphoryl group of HK is transferred onto a specific Asp residue on the RR. The activated RR can then effect changes in cellular physiology, often by regulating gene expression. Two-component pathways thus often enable cells to sense and respond to stimuli by inducing changes in transcription.
